Thiamine metabolism - Herbinix luporum
KEGG pathway hsd00730
Organism: Herbinix luporum (Prokaryotes > Bacteria > Clostridia > Herbinix)
Projected from a reference pathway through KEGG orthologs, so not all of it need apply to this organism.
Class: Metabolism > Metabolism of cofactors and vitamins

[Thiamine salvage pathway, HMP/HET => TMP (module M00899, complete in this genome)]
Step 1: 5-(2-Hydroxyethyl)-4-methylthiazole => 4-Methyl-5-(2-phosphooxyethyl)thiazole. ATP + 5-(2-Hydroxyethyl)-4-methylthiazole <=> ADP + 4-Methyl-5-(2-phosphooxyethyl)thiazole (R04448, EC 2.7.1.50). Catalysed by hydroxyethylthiazole kinase: SD1D_1350.
Step 2: New starting compound: 4-Amino-5-hydroxymethyl-2-methylpyrimidine => 4-Amino-2-methyl-5-(phosphooxymethyl)pyrimidine. ATP + 4-Amino-5-hydroxymethyl-2-methylpyrimidine <=> ADP + 4-Amino-2-methyl-5-(phosphooxymethyl)pyrimidine (R03471, EC 2.7.1.49). Catalysed by hydroxymethylpyrimidine/phosphomethylpyrimidine kinase: thiDE (SD1D_1262).
Step 3: 4-Amino-2-methyl-5-(phosphooxymethyl)pyrimidine => 4-Amino-5-hydroxymethyl-2-methylpyrimidine diphosphate. ATP + 4-Amino-2-methyl-5-(phosphooxymethyl)pyrimidine <=> ADP + 4-Amino-5-hydroxymethyl-2-methylpyrimidine diphosphate (R04509, EC 2.7.4.7). Catalysed by hydroxymethylpyrimidine/phosphomethylpyrimidine kinase: thiDE.
Step 4: 4-Amino-5-hydroxymethyl-2-methylpyrimidine diphosphate + 4-Methyl-5-(2-phosphooxyethyl)thiazole => Thiamin monophosphate. 4-Amino-5-hydroxymethyl-2-methylpyrimidine diphosphate + 4-Methyl-5-(2-phosphooxyethyl)thiazole <=> Diphosphate + Thiamin monophosphate (R03223, EC 2.5.1.3). Catalysed by thiamine-phosphate pyrophosphorylase: thiE_thiC (SD1D_1348), thiE (SD1D_1428).

[Thiamine biosynthesis, prokaryotes, AIR (+ DXP/tyrosine) => TMP/TPP (module M00127, partly present)]
Step 1: Sulfur-carrier protein => Adenylyl-[sulfur-carrier protein]. Reaction R07459. No gene is listed for this step.
Step 2: Adenylyl-[sulfur-carrier protein] => Thiocarboxy-[sulfur-carrier protein]. [Enzyme]-S-sulfanylcysteine + Adenylyl-[sulfur-carrier protein] + Reduced acceptor <=> AMP + Thiocarboxy-[sulfur-carrier protein] + [Enzyme]-cysteine + Acceptor (R07461, EC 2.8.1.4). Catalysed by tRNA uracil 4-sulfurtransferase: thiI (SD1D_1623).
Step 3: New starting compound: L-Tyrosine => Iminoglycine. L-Tyrosine + S-Adenosyl-L-methionine + Reduced acceptor <=> Iminoglycine + 4-Cresol + 5'-Deoxyadenosine + L-Methionine + Acceptor (R10246, EC 4.1.99.19). Catalysed by 2-iminoacetate synthase: SD1D_1429, SD1D_2282.
Step 4: 1-Deoxy-D-xylulose 5-phosphate + Iminoglycine + Thiocarboxy-[sulfur-carrier protein] => 2-[(2R,5Z)-2-Carboxy-4-methylthiazol-5(2H)-ylidene]ethyl phosphate. 1-Deoxy-D-xylulose 5-phosphate + Iminoglycine + Thiocarboxy-[sulfur-carrier protein] <=> 2-[(2R,5Z)-2-Carboxy-4-methylthiazol-5(2H)-ylidene]ethyl phosphate + Sulfur-carrier protein + 2 H2O (R10247, EC 2.8.1.10). Catalysed by thiazole synthase: thiG (SD1D_1430).
Step 5: 2-[(2R,5Z)-2-Carboxy-4-methylthiazol-5(2H)-ylidene]ethyl phosphate => 2-(2-Carboxy-4-methylthiazol-5-yl)ethyl phosphate. Reaction R09977. No gene is listed for this step.
Step 6: New starting compound: Aminoimidazole ribotide => 4-Amino-2-methyl-5-(phosphooxymethyl)pyrimidine. Aminoimidazole ribotide + S-Adenosyl-L-methionine <=> 4-Amino-2-methyl-5-(phosphooxymethyl)pyrimidine + 5'-Deoxyadenosine + L-Methionine + Formate + CO (R03472, EC 4.1.99.17). Catalysed by phosphomethylpyrimidine synthase: thiC (SD1D_1347).
Step 7: 4-Amino-2-methyl-5-(phosphooxymethyl)pyrimidine => 4-Amino-5-hydroxymethyl-2-methylpyrimidine diphosphate. Reaction R04509 (thiDE), as in step 3 of module M00899.
Step 8: 4-Amino-5-hydroxymethyl-2-methylpyrimidine diphosphate + 2-(2-Carboxy-4-methylthiazol-5-yl)ethyl phosphate => Thiamin monophosphate. 4-Amino-5-hydroxymethyl-2-methylpyrimidine diphosphate + 2-(2-Carboxy-4-methylthiazol-5-yl)ethyl phosphate <=> Thiamin monophosphate + Diphosphate + CO2 (R10712, EC 2.5.1.3). Catalysed by thiamine-phosphate pyrophosphorylase: thiE_thiC, thiE.
Step 9: Thiamin monophosphate => Thiamin diphosphate. Reaction R00617. No gene is listed for this step.

[Further reactions]
  Thiamin monophosphate => Thiamine. Thiamin monophosphate + H2O <=> Thiamine + Orthophosphate (R02135, EC 3.1.3.100). Catalysed by ribosome biogenesis GTPase / thiamine phosphate phosphatase: rsgA (SD1D_0807).
  Thiamine => Thiamin diphosphate. ATP + Thiamine <=> AMP + Thiamin diphosphate (R00619, EC 2.7.6.2). Catalysed by thiamine pyrophosphokinase: SD1D_0809.
  Thiamin diphosphate => Thiamin monophosphate. Thiamin diphosphate + H2O <=> Thiamin monophosphate + Orthophosphate (R00615, EC 3.6.1.-). Catalysed by ribosome biogenesis GTPase / thiamine phosphate phosphatase: rsgA.
  Thiamin diphosphate => Thiamin triphosphate. Thiamin diphosphate + ADP <=> Thiamin triphosphate + AMP (R11319, EC 2.7.4.3). Catalysed by adenylate kinase: adk (SD1D_0338).
  D-Glyceraldehyde 3-phosphate + Pyruvate => 1-Deoxy-D-xylulose 5-phosphate. Pyruvate + D-Glyceraldehyde 3-phosphate <=> 1-Deoxy-D-xylulose 5-phosphate + CO2 (R05636, EC 2.2.1.7). Catalysed by 1-deoxy-D-xylulose-5-phosphate synthase: dxs (SD1D_1724).
  [Enzyme]-cysteine + L-Cysteine => [Enzyme]-S-sulfanylcysteine. [Enzyme]-cysteine + L-Cysteine <=> [Enzyme]-S-sulfanylcysteine + L-Alanine (R07460, EC 2.8.1.7). Catalysed by cysteine desulfurase: SD1D_1624, iscS (SD1D_1772).

[Modules complete in this genome]
  Thiamine salvage pathway, HMP/HET => TMP (M00899)
